MapMan bin: Cell wall organisation > pectin > rhamnogalacturonan I > modification and degradation > alpha-L-arabinofuranosidase activities > bifunctional alpha-L-arabinofuranosidase and beta-D-xylosidase (BXL)
Species: Phyllostachys edulis
Database: MapMan bin assignment (PLAZA 5.0)
Identifier: 21.3.2.2.4.2
Parent bin: Cell wall organisation > pectin > rhamnogalacturonan I > modification and degradation > alpha-L-arabinofuranosidase activities

Genes assigned to this bin (13):
PH02Gene01005, PH02Gene06474, PH02Gene09759, PH02Gene16729, PH02Gene29738, PH02Gene33530, PH02Gene33746, PH02Gene36585, PH02Gene38089, PH02Gene38874, PH02Gene43742, PH02Gene45039, PH02Gene47472
